Organism: Zea mays
Source: MapMan bin assignment (PLAZA 5.0)

Genes assigned to this bin (2):
- LOC100281355 (Succinate dehydrogenase subunit 3-2 mitochondrial)
- LOC100283351 (succinate dehydrogenase subunit 3)

MapMan bin: Cellular respiration > tricarboxylic acid cycle > succinate dehydrogenase complex > components > membrane-anchor component SDH3
Identifier: 2.3.6.1.3
Parent bin: Cellular respiration > tricarboxylic acid cycle > succinate dehydrogenase complex > components
